Organism: Samsonia erythrinae. Proteins placed by automatic annotation (unreviewed entries).

Sub-pathway: prephenate from chorismate
Step 1 of 1: chorismate mutase (EC 5.4.99.5); prephenate dehydrogenase (EC 1.3.1.12). Genes: EDC54_1188 (A0A4R3VEY1)
  chorismate = prephenate [RHEA:13897]
  prephenate + NAD(+) = 3-(4-hydroxyphenyl)pyruvate + CO2 + NADH [RHEA:13869]
Step 1 of 1: chorismate mutase (EC 5.4.99.5); prephenate dehydratase (EC 4.2.1.51). Genes: EDC54_1187 (A0A4R3VEV5)
  chorismate = prephenate [RHEA:13897]
  prephenate + H(+) = 3-phenylpyruvate + CO2 + H2O [RHEA:21648]

Not placed at a step:
Other members. Genes: EDC54_101497 (A0A4R3VPI1)

Pathway: prephenate biosynthesis (metabolic intermediate biosynthesis) in Samsonia erythrinae.
